Selenocysteinyl-tRNA(Sec) biosynthesis in Saitozyma podzolica

Class: Aminoacyl-tRNA biosynthesis. Proteins placed by automatic annotation (unreviewed entries).

Other members. Genes: SES1 (EHS25_001533, A0A427YGB6), DIA4 (EHS25_000743, A0A427YX44)
